# Cysteine and methionine metabolism - Orbus mooreae
KEGG pathway omo00270
Organism: Orbus mooreae (Prokaryotes > Bacteria > other Gammaproteobacteria > Orbus)
Derived from the reference map by orthology, which does not show that the pathway is active here.
Class: Metabolism > Amino acid metabolism

[Methionine biosynthesis, aspartate => homoserine => methionine (module M00017, complete in this genome)]
1. L-Aspartate => 4-Phospho-L-aspartate. ATP + L-Aspartate <=> ADP + 4-Phospho-L-aspartate (R00480, EC 2.7.2.4). Catalysed by aspartate kinase: lysC (RHO11_05705); bifunctional aspartokinase / homoserine dehydrogenase 1: thrA (RHO11_11135).
2. 4-Phospho-L-aspartate => L-Aspartate 4-semialdehyde. L-Aspartate 4-semialdehyde + Orthophosphate + NADP+ <=> 4-Phospho-L-aspartate + NADPH + H+ (R02291, EC 1.2.1.11). Catalysed by aspartate-semialdehyde dehydrogenase: asd (RHO11_09170).
3. L-Aspartate 4-semialdehyde <=> L-Homoserine. L-Homoserine + NAD+ <=> L-Aspartate 4-semialdehyde + NADH + H+ (R01773, EC 1.1.1.3). Catalysed by bifunctional aspartokinase / homoserine dehydrogenase 1: thrA. Alternatively: L-Homoserine + NADP+ <=> L-Aspartate 4-semialdehyde + NADPH + H+ (R01775, EC 1.1.1.3). Catalysed by bifunctional aspartokinase / homoserine dehydrogenase 1: thrA.
4. L-Homoserine <=> O-Succinyl-L-homoserine. Succinyl-CoA + L-Homoserine <=> CoA + O-Succinyl-L-homoserine (R01777, EC 2.3.1.46). Catalysed by homoserine O-acetyltransferase/O-succinyltransferase: RHO11_07155; homoserine O-succinyltransferase/O-acetyltransferase: metA (RHO11_08325).
5. O-Succinyl-L-homoserine => L-Cystathionine. O-Succinyl-L-homoserine + L-Cysteine <=> L-Cystathionine + Succinate (R03260, EC 2.5.1.48). Catalysed by cystathionine gamma-synthase: metB (RHO11_07765).
6. From the product of step 3: L-Homoserine => O-Phospho-L-homoserine. ATP + L-Homoserine <=> ADP + O-Phospho-L-homoserine (R01771, EC 2.7.1.39). Catalysed by homoserine kinase: thrB (RHO11_11130).
7. O-Phospho-L-homoserine => L-Cystathionine. Reaction R13363. No gene is listed for this step.
8. L-Cystathionine => L-Homocysteine. L-Cystathionine + H2O <=> L-Homocysteine + Ammonia + Pyruvate (R01286, EC 4.4.1.13). Catalysed by cysteine-S-conjugate beta-lyase: metC (RHO11_08855); cysteine-S-conjugate beta-lyase: RHO11_09615.
9. L-Homocysteine => L-Methionine. 5-Methyltetrahydropteroyltri-L-glutamate + L-Homocysteine <=> Tetrahydropteroyltri-L-glutamate + L-Methionine (R04405, EC 2.1.1.14). Catalysed by 5-methyltetrahydropteroyltriglutamate--homocysteine methyltransferase: metE (RHO11_09125).

[Cysteine biosynthesis, serine => cysteine (module M00021, complete in this genome)]
1. L-Serine <=> O-Acetyl-L-serine. L-Serine + Acetyl-CoA <=> O-Acetyl-L-serine + CoA (R00586, EC 2.3.1.30). Catalysed by serine O-acetyltransferase: cysE (RHO11_08345).
2. O-Acetyl-L-serine + Hydrogen sulfide => L-Cysteine. O-Acetyl-L-serine + Hydrogen sulfide <=> L-Cysteine + Acetate (R00897, EC 2.5.1.47). Catalysed by cysteine synthase: cysK (RHO11_01515).

[Cysteine biosynthesis, methionine => cysteine (module M00609, partly present)]
1. L-Methionine => S-Adenosyl-L-methionine. Orthophosphate + Diphosphate + S-Adenosyl-L-methionine <=> ATP + L-Methionine + H2O (R00177, EC 2.5.1.6). Catalysed by S-adenosylmethionine synthetase: metK (RHO11_12400).
2. S-Adenosyl-L-methionine => S-Adenosyl-L-homocysteine. Reaction R10404. No gene is listed for this step.
3. S-Adenosyl-L-homocysteine => S-Ribosyl-L-homocysteine. S-Adenosyl-L-homocysteine + H2O <=> S-Ribosyl-L-homocysteine + Adenine (R00194, EC 3.2.2.9). Catalysed by adenosylhomocysteine nucleosidase: mtnN (RHO11_12915).
4. S-Ribosyl-L-homocysteine => L-Homocysteine. S-Ribosyl-L-homocysteine <=> (S)-4,5-Dihydroxypentane-2,3-dione + L-Homocysteine (R01291, EC 4.4.1.21). Catalysed by S-ribosylhomocysteine lyase: luxS (RHO11_00395).
5. L-Homocysteine => L-Cystathionine. Reaction R10305. No gene is listed for this step.
6. L-Cystathionine <=> L-Cysteine. Reaction R01001. No gene is listed for this step.

[Further reactions]
* 5'-Methylthioadenosine => 5-Methylthio-D-ribose. 5'-Methylthioadenosine + H2O <=> Adenine + 5-Methylthio-D-ribose (R01401, EC 3.2.2.9). Catalysed by adenosylhomocysteine nucleosidase: mtnN.
* 5'-Methylthioadenosine => S-Methyl-5-thio-D-ribose 1-phosphate. 5'-Methylthioadenosine + Orthophosphate <=> Adenine + S-Methyl-5-thio-D-ribose 1-phosphate (R01402, EC 2.4.2.28). Catalysed by purine-nucleoside/S-methyl-5'-thioadenosine phosphorylase / adenosine deaminase: pgeF (RHO11_12080).
* 4-Methylthio-2-oxobutanoic acid => L-Methionine. 4-Methylthio-2-oxobutanoic acid + L-Glutamate <=> L-Methionine + 2-Oxoglutarate (R07396, EC 2.6.1.57). Catalysed by aromatic-amino-acid transaminase: RHO11_12985.
* S-Adenosyl-L-methionine => S-Adenosyl-L-homocysteine. S-Adenosyl-L-methionine + DNA cytosine <=> S-Adenosyl-L-homocysteine + 5-Methylcytosine in DNA (R04858, EC 2.1.1.37). Catalysed by DNA (cytosine-5)-methyltransferase 1: RHO11_01055, RHO11_01630, RHO11_13510.
* L-Homocysteine => L-Methionine. S-Methyl-L-methionine + L-Homocysteine <=> 2 L-Methionine (R11063, EC 2.1.1.10). Catalysed by homocysteine S-methyltransferase: mmuM (RHO11_03860).
* L-Homoserine => O-Acetyl-L-homoserine. Acetyl-CoA + L-Homoserine <=> CoA + O-Acetyl-L-homoserine (R01776, EC 2.3.1.31). Catalysed by homoserine O-acetyltransferase/O-succinyltransferase: RHO11_07155; homoserine O-succinyltransferase/O-acetyltransferase: metA.
* O-Acetyl-L-homoserine => L-Homocysteine. O-Acetyl-L-homoserine + Thiosulfate + Thioredoxin + H+ <=> L-Homocysteine + Sulfite + Thioredoxin disulfide + Acetate (R02026). Catalysed by cystathionine gamma-synthase: metB.
* O-Acetyl-L-homoserine => L-Cystathionine. O-Acetyl-L-homoserine + L-Cysteine <=> L-Cystathionine + Acetate (R03217, EC 2.5.1.48). Catalysed by cystathionine gamma-synthase: metB.
* O-Succinyl-L-homoserine => 2-Oxobutanoate. O-Succinyl-L-homoserine + H2O <=> 2-Oxobutanoate + Succinate + Ammonia (R00999, EC 2.5.1.48). Catalysed by cystathionine gamma-synthase: metB.
* 2-Oxobutanoate <=> (S)-2-Aminobutanoate. (S)-2-Aminobutanoate + 2-Oxoglutarate <=> 2-Oxobutanoate + L-Glutamate (R10991, EC 2.6.1.42). Catalysed by branched-chain amino acid aminotransferase: RHO11_11900.
* (S)-2-Aminobutanoate => gamma-L-Glutamyl-L-2-aminobutyrate. ATP + L-Glutamate + (S)-2-Aminobutanoate <=> ADP + Orthophosphate + gamma-L-Glutamyl-L-2-aminobutyrate (R10993, EC 6.3.2.2). Catalysed by glutamate---cysteine ligase: gshA (RHO11_03605).
* O-Succinyl-L-homoserine => L-Homocysteine. O-Succinyl-L-homoserine + Hydrogen sulfide <=> L-Homocysteine + Succinate (R01288, EC 2.5.1.48). Catalysed by cystathionine gamma-synthase: metB.
* L-Cysteine <=> Pyruvate. L-Cysteine + H2O <=> Hydrogen sulfide + Pyruvate + Ammonia (R00782, EC 4.4.1.13). Catalysed by cysteine-S-conjugate beta-lyase: metC; cysteine-S-conjugate beta-lyase: RHO11_09615.
* 3-Sulfino-L-alanine => 3-Sulfinylpyruvate. 3-Sulfino-L-alanine + 2-Oxoglutarate <=> 3-Sulfinylpyruvate + L-Glutamate (R02619, EC 2.6.1.1). Catalysed by aspartate aminotransferase: RHO11_09340.
* Mercaptopyruvate => 3-Mercaptolactate. 3-Mercaptolactate + NAD+ <=> Mercaptopyruvate + NADH + H+ (R03104, EC 1.1.1.27). Catalysed by L-lactate dehydrogenase: RHO11_00420.
* L-Cysteine <=> Mercaptopyruvate. L-Cysteine + 2-Oxoglutarate <=> Mercaptopyruvate + Glutamate (R00896, EC 2.6.1.1). Catalysed by aspartate aminotransferase: RHO11_09340.
* L-Cysteate <=> 3-Sulfopyruvate. L-Cysteate + 2-Oxoglutarate <=> 3-Sulfopyruvate + L-Glutamate (R02433, EC 2.6.1.1). Catalysed by aspartate aminotransferase: RHO11_09340.
* L-Cysteine <=> D-Cysteine (R00903, EC 5.1.1.10). Catalysed by amino-acid racemase: RHO11_03610.
* L-Cystine => Thiocysteine. L-Cystine + H2O <=> Pyruvate + Ammonia + Thiocysteine (R02408, EC 4.4.1.13). Catalysed by cysteine-S-conjugate beta-lyase: metC; cysteine-S-conjugate beta-lyase: RHO11_09615.
* L-Serine => Dehydroalanine. L-Serine <=> Dehydroalanine + H2O (R00590, EC 4.3.1.17). Catalysed by L-serine dehydratase: RHO11_09300.
* O-Phospho-L-serine <=> 3-Phosphonooxypyruvate. O-Phospho-L-serine + 2-Oxoglutarate <=> 3-Phosphonooxypyruvate + L-Glutamate (R04173, EC 2.6.1.52). Catalysed by phosphoserine aminotransferase: serC (RHO11_04200).
* 3-Phosphonooxypyruvate <=> 3-Phospho-D-glycerate. 3-Phospho-D-glycerate + NAD+ <=> 3-Phosphonooxypyruvate + NADH + H+ (R01513, EC 1.1.1.95). Catalysed by D-3-phosphoglycerate dehydrogenase / 2-oxoglutarate reductase: serA (RHO11_09055).
* O-Phospho-L-serine => L-Cysteine. O-Phospho-L-serine + Hydrogen sulfide <=> L-Cysteine + Orthophosphate (R07274, EC 2.5.1.47). Catalysed by cysteine synthase: cysK.

[Modules complete in this genome]
* Cysteine biosynthesis, serine => cysteine (M00021)
* Methionine biosynthesis, aspartate => homoserine => methionine (M00017)
